Sema3f
Organism: Mus musculus (translated from human by orthology)
Identifier: O88632
Protein name: Semaphorin-3F

Regulation collected from pathway and interaction resources:
Signalling regulators without a cited paper, each inhibits Sema3f: Zeb1 [Wang]
Foxo1 (Forkhead box protein O1) represses transcription of Sema3f [TFactS; PMID 16100571]
Foxo3 (Forkhead box protein O3) represses transcription of Sema3f [TFactS; PMID 16100571]
Zeb1 (Zinc finger E-box-binding homeobox 1) represses transcription of Sema3f [ExTRI, GEREDB, NTNU.Curated; PMID 19177200]
Binding partners, no direction known: Slc35g2 [HPRD, SPIKE; PMID 16169070, 17145710]; Uba1 [HPRD, SPIKE; PMID 16169070, 16713569]